Organism: Halarcobacter ebronensis. Proteins placed by automatic annotation (unreviewed entries).

Sub-pathway: L-serine from 3-phospho-D-glycerate
Step 1 of 3: phosphoglycerate dehydrogenase (EC 1.1.1.95); 2-oxoglutarate reductase (EC 1.1.1.399). Genes: CRV07_06065 (A0A4Q1ALM3)
  (2R)-3-phosphoglycerate + NAD(+) = 3-phosphooxypyruvate + NADH + H(+) [RHEA:12641]
  (R)-2-hydroxyglutarate + NAD(+) = 2-oxoglutarate + NADH + H(+) [RHEA:49612]
Step 3 of 3: phosphoserine phosphatase (EC 3.1.3.3). Genes: serB (CRV07_09220, A0A4Q1AKS3)
  O-phospho-L-serine + H2O = L-serine + phosphate [RHEA:21208]
  O-phospho-D-serine + H2O = D-serine + phosphate [RHEA:24873]

Pathway: L-serine biosynthesis (amino-acid biosynthesis) in Halarcobacter ebronensis.
